RNA biosynthesis > transcriptional regulation > transcription factor (EIL)
Ananas comosus, MapMan bin assignment (PLAZA 5.0)

Identifier: 15.5.11
Parent bin: RNA biosynthesis > transcriptional regulation

Genes assigned to this bin (4):
- Aco001697
- LOC109708844 (ETHYLENE INSENSITIVE 3-like 1 protein)
- LOC109725599 (putative ETHYLENE INSENSITIVE 3-like 4 protein)
- Aco015335
